Organism: Corynebacterium marinum DSM 44953. Proteins placed by automatic annotation (unreviewed entries).

Other members. Genes: B840_01335 (A0A0B6TNT8)

Pathway: dTDP-L-rhamnose biosynthesis (carbohydrate biosynthesis) in Corynebacterium marinum DSM 44953.
